Organism: Bacteriovorax stolpii. Proteins placed by automatic annotation (unreviewed entries).

Sub-pathway: CDP-diacylglycerol from sn-glycerol 3-phosphate
Step 1 of 3: glycerol-3-phosphate 1-O-acyltransferase (EC 2.3.1.15). Genes: C0V70_11175 (A0A2K9NT02)
  sn-glycerol 3-phosphate + an acyl-CoA = a 1-acyl-sn-glycero-3-phosphate + CoA [RHEA:15325]
Step 2 of 3: 1-acylglycerol-3-phosphate O-acyltransferase (EC 2.3.1.51). Genes: C0V70_09315 (A0A2K9NS22)
  a 1-acyl-sn-glycero-3-phosphate + an acyl-CoA = a 1,2-diacyl-sn-glycero-3-phosphate + CoA [RHEA:19709]
Step 3 of 3: phosphatidate cytidylyltransferase (EC 2.7.7.41). Genes: C0V70_01265 (A0A2K9NMN5), C0V70_14175 (A0A2K9NUN3)
  a 1,2-diacyl-sn-glycero-3-phosphate + CTP + H(+) = a CDP-1,2-diacyl-sn-glycerol + diphosphate [RHEA:16229]

Pathway: CDP-diacylglycerol biosynthesis (phospholipid metabolism) in Bacteriovorax stolpii.
